Organism: Rattus norvegicus (translated from human by orthology)
Evidence: text mining, prediction, high-throughput screens or automatic expansion of pathway diagrams; not curated as such by hand

Text-mined or predicted regulation:
1. Transcription factors without a cited paper, each regulates transcription of [this gene product]: Egr1 [JASPAR, PAZAR, DoRothEA confidence C]; Fos, Gata3 [PAZAR, DoRothEA confidence D]

Target: A6KFV9
Identifier: A6KFV9